Translation factors in Chlamydiifrater volucris

Genome GCF_902806995.1 (Chlamydiota); 10 of 21 orthologous groups present.

- TufA, Translation elongation factor EF-Tu, a GTPase (COG0050): KJA62_RS01075 (WP_213318203.1, 394 aa)
- Pth, Peptidyl-tRNA hydrolase (COG0193; EC 3.1.1.29): KJA62_RS00565 (WP_213318110.1, 199 aa)
  an N-acyl-L-alpha-aminoacyl-tRNA + H2O = an N-acyl-L-amino acid + a tRNA + H(+)
- PrfA, Protein chain release factor RF1 (COG0216): KJA62_RS01290 (WP_213318243.1, 353 aa)
- Efp, Translation elongation factor P (EF-P)/translation initiation factor 5A (eIF-5A) (COG0231): KJA62_RS00310 (WP_213318062.1, 190 aa), KJA62_RS01620 (WP_213318299.1, 185 aa)
- Tsf, Translation elongation factor EF-Ts (COG0264): KJA62_RS04455 (WP_246481898.1, 285 aa)
- InfC, Translation initiation factor IF-3 (COG0290): KJA62_RS00750 (WP_213318145.1, 185 aa)
- InfA, Translation initiation factor IF-1 (COG0361): KJA62_RS01065 (WP_213318202.1, 73 aa)
- FusA, Translation elongation factor EF-G, a GTPase (COG0480): KJA62_RS03710 (WP_213318673.1, 694 aa)
- InfB, Translation initiation factor IF-2, a GTPase (COG0532): KJA62_RS02195 (WP_213318401.1, 913 aa)
- PrfB, Protein chain release factor PrfB (COG1186): KJA62_RS03835 (WP_246481895.1, 367 aa)
Not found in this genome: SUI1 (COG0023), SUI2 (COG1093), GCD2 (COG1184), eRF1 (COG1503), GCD7 (COG1601), TIF6 (COG1976), EFB1 (COG2092), SelB (COG3276), PrfC (COG4108), TEF1 (COG5256), GCD11 (COG5257)
